MapMan bin: RNA biosynthesis > DNA-dependent RNA polymerase (Pol) complexes > Pol V catalytic components > subunit 2
Species: Actinidia chinensis
Database: MapMan bin assignment (PLAZA 5.0)
Identifier: 15.1.5.2
Parent bin: RNA biosynthesis > DNA-dependent RNA polymerase (Pol) complexes > Pol V catalytic components

Genes assigned to this bin (1):
- Actinidia10520
